Organism: Physcomitrium patens
Source: MapMan bin assignment (MapMan store resource 542)

Acyl carrier protein (5):
pp3c13_14790v3.1, pp3c20_7570v3.1, pp3c23_19250v3.1, pp3c24_18560v3.1, pp3c24_6630v3.1

Phosphopantetheinyl transferase (1):
pp3c5_18920v3.1

Malonyl-CoA synthetase (3):
pp3c1_9430v3.1, pp3c19_10110v3.1, pp3s155_30v3.1

Malonyl-CoA:ACP transacylase (1):
pp3c20_19160v3.1

Ketoacyl-ACP (1):
pp3c13_3620v3.1

Hydroxyacyl-ACP dehydratase (1):
pp3c27_1710v3.1

Enoyl-ACP reductase (1):
pp3c9_8960v3.1

MapMan bin: Lipid metabolism > fatty acid metabolism > mitochondrial fatty acid synthase (mtFAS) system
Identifier: 5.1.5
Parent bin: Lipid metabolism > fatty acid metabolism
Child terms with annotated genes: Lipid metabolism > fatty acid metabolism > mitochondrial fatty acid synthase (mtFAS) system > acyl carrier protein (mtACP) (5); Lipid metabolism > fatty acid metabolism > mitochondrial fatty acid synthase (mtFAS) system > phosphopantetheinyl transferase (mtPPT) (1); Lipid metabolism > fatty acid metabolism > mitochondrial fatty acid synthase (mtFAS) system > malonyl-CoA synthetase (mtMCS) (3); Lipid metabolism > fatty acid metabolism > mitochondrial fatty acid synthase (mtFAS) system > malonyl-CoA:ACP transacylase (MCAT) (1); Lipid metabolism > fatty acid metabolism > mitochondrial fatty acid synthase (mtFAS) system > ketoacyl-ACP synthase (mtKAS) (1); Lipid metabolism > fatty acid metabolism > mitochondrial fatty acid synthase (mtFAS) system > hydroxyacyl-ACP dehydratase (mtHD) (1); Lipid metabolism > fatty acid metabolism > mitochondrial fatty acid synthase (mtFAS) system > enoyl-ACP reductase (mtER) (1)
